Organism: Micromonospora haikouensis. Proteins placed by automatic annotation (unreviewed entries).

Member: phosphate acyltransferase (EC 2.3.1.274). Genes: plsX (TK50_08980, A0A0D0V7J6)
  a fatty acyl-[ACP] + phosphate = an acyl phosphate + holo-[ACP] [RHEA:42292]
Other members. Genes: TK50_31310 (A0A0D0WX51), TK50_09715 (A0A0D0X3I4)

Pathway: phospholipid metabolism (lipid metabolism) in Micromonospora haikouensis.
